# Manes.17G089900 targets (part 4 of 5)

Organism: Manihot esculenta
Source: PlantRegMap
Method: promoter scan with the factor's binding motif, no further support

Genes with the motif in their promoter, continued:
Manes.13G056800, Manes.01G091900, Manes.10G038300, Manes.10G055900, Manes.12G044100, Manes.S005500, Manes.16G002700, Manes.04G076900, Manes.S081200, Manes.08G138300, Manes.02G109100, Manes.05G006900, Manes.05G068000, Manes.07G022300, Manes.01G250400, Manes.08G003200, Manes.03G159400, Manes.10G140700, Manes.10G038500, Manes.07G063800, Manes.09G068500, Manes.05G188700, Manes.08G009900, Manes.08G123600, Manes.04G022500,
Manes.04G141500, Manes.07G067200, Manes.05G205600, Manes.02G097800, Manes.13G121200, Manes.01G210000, Manes.02G194500, Manes.15G114500, Manes.10G010500, Manes.02G101400, Manes.17G064300, Manes.01G157800, Manes.12G085200, Manes.10G133500, Manes.14G065400, Manes.04G164000, Manes.01G136800, Manes.06G038600, Manes.02G220600, Manes.16G032500, Manes.01G206300, Manes.08G012400, Manes.10G068900, Manes.05G187700, Manes.15G135000,
Manes.S090800, Manes.10G063300, Manes.14G092500, Manes.05G077400, Manes.14G172100, Manes.01G161400, Manes.18G040300, Manes.05G160100, Manes.15G109700, Manes.14G093600, Manes.16G079000, Manes.12G041500, Manes.01G110600, Manes.04G130700, Manes.05G115700, Manes.03G120200, Manes.01G103200, Manes.08G104300, Manes.12G122800, Manes.15G022700, Manes.12G072000, Manes.02G204900, Manes.10G033000, Manes.07G105000, Manes.14G014100,
Manes.05G036600, Manes.09G092000, Manes.14G172600, Manes.14G121900, Manes.05G117700, Manes.06G058700, Manes.05G111900, Manes.02G154400, Manes.09G150200, Manes.06G149700, Manes.01G019000, Manes.04G092400, Manes.13G089400, Manes.08G004900, Manes.03G059400, Manes.07G030700, Manes.13G030800, Manes.07G083000, Manes.03G144200, Manes.18G039400, Manes.08G094200, Manes.10G078300, Manes.03G006000, Manes.11G062100, Manes.16G109300,
Manes.14G167800, Manes.12G004400, Manes.07G003000, Manes.06G061600, Manes.03G098900, Manes.02G110200, Manes.18G110700, Manes.02G158200, Manes.04G015400, Manes.01G032600, Manes.05G127900, Manes.15G106900, Manes.01G273400, Manes.03G065300, Manes.14G082700, Manes.04G087000, Manes.03G099700, Manes.13G126100, Manes.16G136000, Manes.07G136400, Manes.12G152100, Manes.12G158200, Manes.09G085700, Manes.11G092200, Manes.10G043800,
Manes.05G204500, Manes.01G126800, Manes.01G214900, Manes.15G081100, Manes.10G042800, Manes.05G109500, Manes.S096600, Manes.05G051900, Manes.14G107200, Manes.16G091600, Manes.06G124000, Manes.05G196000, Manes.S056500, Manes.08G070100, Manes.12G040200, Manes.18G073500, Manes.10G023700, Manes.10G070100, Manes.15G161400, Manes.05G120700, Manes.06G102200, Manes.04G155700, Manes.11G151300, Manes.10G145100, Manes.12G110600,
Manes.16G062700, Manes.03G059300, Manes.06G094400, Manes.14G039000, Manes.01G234900, Manes.09G020900, Manes.04G006300, Manes.01G142800, Manes.09G037200, Manes.05G078400, Manes.11G014100, Manes.06G177900, Manes.03G048100, Manes.11G164200, Manes.02G160000, Manes.11G009700, Manes.01G054600, Manes.02G006600, Manes.06G009000, Manes.04G042700, Manes.10G012300, Manes.01G065100, Manes.12G114600, Manes.02G012000, Manes.03G027900,
Manes.09G021800, Manes.11G130400, Manes.07G103800, Manes.08G022000, Manes.S025300, Manes.15G182800, Manes.18G118200, Manes.02G083200, Manes.18G080900, Manes.02G189000, Manes.06G072000, Manes.04G134000, Manes.03G020100, Manes.08G141100, Manes.02G217100, Manes.02G100500, Manes.04G029600, Manes.15G169400, Manes.06G085500, Manes.04G143600, Manes.18G043900, Manes.10G050300, Manes.14G011700, Manes.S112300, Manes.17G050300,
Manes.09G133400, Manes.12G064000, Manes.01G042100, Manes.05G182200, Manes.17G071200, Manes.05G195800, Manes.02G209100, Manes.15G098600, Manes.02G033500, Manes.09G132900, Manes.05G109000, Manes.12G062500, Manes.02G069300, Manes.13G044400, Manes.03G086400, Manes.08G143900, Manes.15G122800, Manes.14G043200, Manes.08G134400, Manes.01G256300, Manes.11G008100, Manes.13G100200, Manes.11G093400, Manes.07G050500, Manes.10G091100,
Manes.11G005200, Manes.05G110000, Manes.06G029500, Manes.S007900, Manes.06G116700, Manes.16G057900, Manes.01G237900, Manes.06G118000, Manes.14G008900, Manes.S035700, Manes.05G090200, Manes.08G022600, Manes.01G171700, Manes.09G031500, Manes.03G011000, Manes.03G046700, Manes.14G128700, Manes.05G179000, Manes.13G138000, Manes.02G129900, Manes.01G086800, Manes.S101800, Manes.03G044200, Manes.17G048100, Manes.05G132600,
Manes.12G152300, Manes.08G007600, Manes.06G178000, Manes.08G045800, Manes.16G084600, Manes.S020500, Manes.15G099800, Manes.08G149300, Manes.12G022900, Manes.11G087900, Manes.02G163300, Manes.17G054100, Manes.08G075600, Manes.04G106200, Manes.02G192200, Manes.04G164600, Manes.08G166600, Manes.04G090200, Manes.10G090700, Manes.03G002900, Manes.09G103100, Manes.01G216900, Manes.06G154400, Manes.09G182900, Manes.14G011400,
Manes.14G109400, Manes.09G065200, Manes.09G087200, Manes.16G043700, Manes.12G003300, Manes.03G148200, Manes.05G066000, Manes.12G013000, Manes.06G178200, Manes.16G126300, Manes.03G141200, Manes.09G183400, Manes.S105100, Manes.15G174500, Manes.11G106200, Manes.17G046600, Manes.11G098000, Manes.13G045200, Manes.07G112100, Manes.S052200, Manes.01G193700, Manes.09G111300, Manes.S065500, Manes.14G166400, Manes.03G004700,
Manes.17G018400, Manes.01G199300, Manes.01G168900, Manes.13G003300, Manes.17G082300, Manes.14G001900, Manes.08G072700, Manes.13G107800, Manes.05G104100, Manes.09G042500, Manes.11G063800, Manes.09G155000, Manes.01G212200, Manes.04G037800, Manes.05G064800, Manes.05G108500, Manes.10G124900, Manes.04G123800, Manes.13G076800, Manes.11G058000, Manes.15G015500, Manes.13G042200, Manes.02G207600, Manes.07G017800, Manes.07G119200,
Manes.12G152800, Manes.02G160600, Manes.S092600, Manes.04G023800, Manes.06G135600, Manes.15G173600, Manes.15G129300, Manes.15G122900, Manes.S063600, Manes.06G158500, Manes.08G167900, Manes.01G211900, Manes.S008300, Manes.06G059500, Manes.02G001100, Manes.13G051000, Manes.14G068300, Manes.15G164700, Manes.14G165500, Manes.13G084800, Manes.06G156500, Manes.10G011900, Manes.07G135400, Manes.14G128000, Manes.07G074900,
Manes.10G077600, Manes.09G021300, Manes.11G087200, Manes.12G073500, Manes.11G017400, Manes.18G095700, Manes.08G081800, Manes.09G177400, Manes.04G035900, Manes.04G096500, Manes.09G173300, Manes.06G096300, Manes.S105700, Manes.07G135900, Manes.16G044800, Manes.S055400, Manes.13G058900, Manes.09G151000, Manes.16G101000, Manes.10G046700, Manes.05G109700, Manes.11G158200, Manes.17G026400, Manes.17G040700, Manes.04G065500,
Manes.11G146700, Manes.15G185000, Manes.03G058700, Manes.06G060900, Manes.S096700, Manes.16G040800, Manes.03G075500, Manes.09G116400, Manes.04G067000, Manes.13G115900, Manes.14G163100, Manes.04G125600, Manes.02G138500, Manes.11G040500, Manes.17G028600, Manes.07G121400, Manes.14G014700, Manes.10G116300, Manes.13G105100, Manes.03G114300, Manes.08G085200, Manes.11G127000, Manes.14G123500, Manes.18G024200, Manes.04G075700,
Manes.13G057700, Manes.13G063800, Manes.03G083300, Manes.10G139700, Manes.02G101900, Manes.07G094700, Manes.04G159100, Manes.01G215600, Manes.09G162000, Manes.09G073200, Manes.06G010100, Manes.04G148000, Manes.13G020600, Manes.02G198400, Manes.09G099200, Manes.18G108900, Manes.S111700, Manes.08G094100, Manes.16G082000, Manes.11G073900, Manes.17G123400, Manes.13G007500, Manes.01G255000, Manes.04G097300, Manes.06G054300,
Manes.10G126300, Manes.15G144800, Manes.04G072400, Manes.13G041300, Manes.05G116100, Manes.04G093900, Manes.01G268500, Manes.01G102900, Manes.08G155500, Manes.01G228600, Manes.09G024500, Manes.11G103300, Manes.02G175600, Manes.01G255800, Manes.06G130600, Manes.15G055900, Manes.04G011500, Manes.03G138900, Manes.09G018400, Manes.01G050900, Manes.06G135400, Manes.07G052900, Manes.09G139600, Manes.10G032100, Manes.S110100,
Manes.03G015400, Manes.03G089700, Manes.12G076300, Manes.05G102900, Manes.05G107600, Manes.18G013800, Manes.01G032800, Manes.05G145100, Manes.15G190700, Manes.16G074500, Manes.02G154100, Manes.06G143700, Manes.08G016300, Manes.17G112600, Manes.17G077800, Manes.14G069500, Manes.06G132800, Manes.09G159600, Manes.13G127600, Manes.09G097000, Manes.10G025400, Manes.04G012500, Manes.03G033400, Manes.09G134000, Manes.06G080600,
Manes.09G105900, Manes.15G062600, Manes.08G016200, Manes.12G063100, Manes.02G111200, Manes.14G018000, Manes.09G145400, Manes.15G034600, Manes.18G064800, Manes.18G146200, Manes.09G107800, Manes.10G063700, Manes.11G155400, Manes.01G216800, Manes.12G124500, Manes.11G071100, Manes.14G028100, Manes.01G158200, Manes.13G110900, Manes.06G159000, Manes.17G067500, Manes.01G114900, Manes.03G201200, Manes.18G071300, Manes.11G154800,
Manes.04G041800, Manes.18G061600, Manes.15G019200, Manes.16G113000, Manes.02G127600, Manes.03G156100, Manes.08G159100, Manes.16G106400, Manes.01G112300, Manes.11G036800, Manes.S075400, Manes.12G102100, Manes.12G007400, Manes.10G027200, Manes.05G085600, Manes.10G115000, Manes.14G069000, Manes.13G102800, Manes.03G145000, Manes.04G114500, Manes.06G055000, Manes.09G174200, Manes.05G044100, Manes.03G137600, Manes.11G152000,
Manes.02G047800, Manes.13G020100, Manes.14G111300, Manes.03G029200, Manes.05G045000, Manes.18G139200, Manes.12G033300, Manes.17G077300, Manes.01G238000, Manes.09G015900, Manes.15G001100, Manes.11G026900, Manes.18G003800, Manes.07G104200, Manes.08G151300, Manes.01G134900, Manes.13G066900, Manes.04G119600, Manes.S046700, Manes.01G107900, Manes.09G083700, Manes.05G055100, Manes.13G016000, Manes.02G114700, Manes.12G107900,
Manes.17G051200, Manes.12G071700, Manes.07G105900, Manes.07G074800, Manes.11G021200, Manes.04G109000, Manes.04G149200, Manes.14G165900, Manes.01G170000, Manes.04G078900, Manes.17G040500, Manes.01G107400, Manes.01G158800, Manes.04G076800, Manes.08G168700, Manes.01G070500, Manes.07G061200, Manes.09G001400, Manes.15G188000, Manes.11G010900, Manes.01G257100, Manes.14G012100, Manes.05G022500, Manes.08G115700, Manes.15G093700,
Manes.18G031400, Manes.11G121300, Manes.06G094300, Manes.13G022800, Manes.12G009400, Manes.10G108100, Manes.15G163700, Manes.06G068000, Manes.01G239500, Manes.03G068400, Manes.12G089200, Manes.10G148100, Manes.01G185400, Manes.01G090900, Manes.01G223000, Manes.01G192600, Manes.S085000, Manes.09G067400, Manes.12G155500, Manes.03G053600, Manes.15G130200, Manes.09G057500, Manes.17G029700, Manes.05G102100, Manes.07G126800,
Manes.05G088500, Manes.13G014400, Manes.08G091600, Manes.S007300, Manes.01G050200, Manes.02G169100, Manes.07G072000, Manes.10G077800, Manes.03G074900, Manes.10G047500, Manes.18G106500, Manes.07G107500, Manes.04G071200, Manes.17G116900, Manes.05G143900, Manes.08G053700, Manes.01G168700, Manes.13G057400, Manes.04G053400, Manes.09G129400, Manes.17G040000, Manes.05G077600, Manes.05G153900, Manes.02G151800, Manes.11G113700,
Manes.15G132500, Manes.06G054700, Manes.08G109700, Manes.11G115200, Manes.01G236000, Manes.15G131200, Manes.06G063800, Manes.04G149400, Manes.01G274100, Manes.05G116600, Manes.01G005500, Manes.07G101900, Manes.15G126500, Manes.08G126100, Manes.04G131100, Manes.08G092900, Manes.15G149200, Manes.14G157400, Manes.15G149500, Manes.05G175700, Manes.13G052000, Manes.02G146400, Manes.04G079000, Manes.04G029100, Manes.01G154000,
Manes.05G027500, Manes.01G264900, Manes.10G081900, Manes.08G108400, Manes.01G247900, Manes.09G100200, Manes.10G043000, Manes.15G107400, Manes.04G023500, Manes.09G102200, Manes.01G243700, Manes.06G154000, Manes.03G030700, Manes.03G147200, Manes.08G096400, Manes.05G123900, Manes.09G090500, Manes.03G171300, Manes.07G125200, Manes.15G113300, Manes.03G116800, Manes.03G139800, Manes.07G119800, Manes.15G100100, Manes.14G025800,
Manes.05G198200, Manes.07G130300, Manes.08G155800, Manes.01G220800, Manes.09G124600, Manes.14G020600, Manes.14G136100, Manes.03G186500, Manes.S089600, Manes.11G145300, Manes.01G025400, Manes.08G083100, Manes.02G202800, Manes.15G162200, Manes.18G110300, Manes.11G018600, Manes.05G171600, Manes.10G019900, Manes.15G166600, Manes.14G108600, Manes.08G033800, Manes.05G121400, Manes.07G017000, Manes.12G069300, Manes.14G165200,
Manes.03G037900, Manes.07G079200, Manes.06G094700, Manes.14G000200, Manes.09G106700, Manes.15G180900, Manes.04G043000, Manes.18G060400, Manes.S046000, Manes.10G125500, Manes.02G040500, Manes.16G060300, Manes.12G032700, Manes.08G166300, Manes.10G108700, Manes.12G056300, Manes.14G112800, Manes.02G040900, Manes.11G103100, Manes.14G081500, Manes.02G024900, Manes.15G002200, Manes.02G210800, Manes.02G153400, Manes.15G043800,
Manes.03G035200, Manes.15G183100, Manes.05G093200, Manes.18G092600, Manes.12G099600, Manes.12G012300, Manes.13G066300, Manes.07G019800, Manes.08G135800, Manes.09G019400, Manes.04G016500, Manes.04G148100, Manes.12G011100, Manes.14G062100, Manes.08G061800, Manes.03G052900, Manes.03G012600, Manes.07G053100, Manes.03G028200, Manes.14G068400, Manes.10G102500, Manes.15G132300, Manes.18G025300, Manes.04G146600, Manes.05G124000,
Manes.09G015000, Manes.04G064100, Manes.07G002700, Manes.07G115700, Manes.11G092300, Manes.13G155200, Manes.04G153000, Manes.16G071400, Manes.13G055400, Manes.08G112000, Manes.08G012000, Manes.11G136600, Manes.13G038700, Manes.12G002700, Manes.18G093900, Manes.01G029400, Manes.14G001400, Manes.14G019700, Manes.08G149000, Manes.06G092500, Manes.07G111900, Manes.14G036800, Manes.10G085800, Manes.17G107000, Manes.01G030600,
Manes.09G097200, Manes.04G146400, Manes.14G064400, Manes.06G081100, Manes.05G094000, Manes.10G110300, Manes.10G007600, Manes.05G135900, Manes.16G025100, Manes.16G101500, Manes.01G070900, Manes.04G047900, Manes.07G139600, Manes.04G042800, Manes.04G103400, Manes.09G031300, Manes.07G100500, Manes.12G041400, Manes.03G018000, Manes.15G106000, Manes.02G103900, Manes.17G057400, Manes.06G138200, Manes.11G121400, Manes.S076700,
Manes.16G019800, Manes.01G116000, Manes.11G140800, Manes.01G091000, Manes.02G013800, Manes.17G107800, Manes.15G054200, Manes.05G017800, Manes.08G071600, Manes.08G144800, Manes.09G188800, Manes.05G024100, Manes.09G166500, Manes.S017200, Manes.13G093800, Manes.09G168800, Manes.15G131000, Manes.03G002000, Manes.12G071900, Manes.17G007800, Manes.01G136100, Manes.04G006700, Manes.09G072500, Manes.03G069200, Manes.03G070200,
Manes.15G181300, Manes.18G018200, Manes.13G139400, Manes.01G164900, Manes.04G071400, Manes.02G006700, Manes.15G044800, Manes.07G143300, Manes.07G115400, Manes.05G149700, Manes.S103900, Manes.09G116100, Manes.S029200, Manes.10G062200, Manes.01G252700, Manes.11G018900, Manes.04G113300, Manes.06G113600, Manes.13G068000, Manes.03G198900, Manes.02G224200, Manes.05G041000, Manes.13G154100, Manes.S097500, Manes.17G095400,
Manes.10G131300, Manes.01G191600, Manes.09G054600, Manes.14G169100, Manes.18G070200, Manes.01G273300, Manes.04G118800, Manes.17G026000, Manes.01G197200, Manes.15G056400, Manes.16G022700, Manes.03G020200, Manes.15G047900, Manes.03G114100, Manes.11G117700, Manes.13G068500, Manes.06G102100, Manes.14G113300, Manes.02G062400, Manes.08G148000, Manes.02G084400, Manes.18G074100, Manes.18G109300, Manes.S028000, Manes.14G057000,
Manes.09G172900, Manes.02G115700, Manes.08G055400, Manes.17G097400, Manes.18G080200, Manes.14G096100, Manes.09G182500, Manes.10G007400, Manes.05G124900, Manes.12G117600, Manes.11G110100, Manes.06G007600, Manes.17G088900, Manes.11G006000, Manes.02G155000, Manes.01G248200, Manes.07G116800, Manes.08G065500, Manes.12G000700, Manes.01G220400, Manes.12G103800, Manes.02G145300, Manes.13G104700, Manes.02G037200, Manes.03G150400,
Manes.08G076600, Manes.10G016300, Manes.18G024900, Manes.11G147400, Manes.08G054500, Manes.06G092400, Manes.11G103900, Manes.01G214400, Manes.04G116800, Manes.08G161300, Manes.15G168000, Manes.06G134800, Manes.01G024700, Manes.18G060300, Manes.17G039200, Manes.03G180800, Manes.06G124300, Manes.05G163000, Manes.14G055800, Manes.13G111400, Manes.14G161200, Manes.15G027500, Manes.12G091100, Manes.13G101600, Manes.01G082700,
Manes.11G116200, Manes.10G062300, Manes.08G040200, Manes.S093200, Manes.09G110800, Manes.01G097800, Manes.06G014800, Manes.01G257300, Manes.16G007400, Manes.03G124200, Manes.08G158400, Manes.11G109800, Manes.02G038000, Manes.09G174900, Manes.01G053200, Manes.15G170800, Manes.13G023600, Manes.13G115500, Manes.01G233400, Manes.08G074000, Manes.18G062200, Manes.08G112400, Manes.17G086200, Manes.15G143700, Manes.11G054600,
Manes.01G181500, Manes.02G076700, Manes.05G118500, Manes.18G041600, Manes.01G021600, Manes.05G028900, Manes.18G003200, Manes.11G053300, Manes.05G182500, Manes.03G167900, Manes.06G139900, Manes.10G054600, Manes.18G137500, Manes.13G146000, Manes.07G067900, Manes.06G164100, Manes.18G022500, Manes.03G006800, Manes.09G035100, Manes.13G050200, Manes.07G058800, Manes.18G056300, Manes.05G191900, Manes.11G080500, Manes.15G089000,
Manes.02G125800, Manes.06G036500, Manes.06G026900, Manes.15G057400, Manes.15G184700, Manes.16G116900, Manes.13G014700, Manes.02G136400, Manes.15G053400, Manes.13G071400, Manes.18G030500, Manes.15G155700, Manes.07G042500, Manes.14G068800, Manes.16G129500, Manes.18G004000, Manes.14G110200, Manes.17G094400, Manes.11G091100, Manes.13G100700, Manes.14G106100, Manes.07G110500, Manes.09G127400, Manes.10G063500, Manes.13G144400,
Manes.06G082400, Manes.12G006800, Manes.17G091600, Manes.08G048000, Manes.11G126000, Manes.18G088100, Manes.15G007200, Manes.01G201500, Manes.09G105600, Manes.17G100300, Manes.05G077300, Manes.14G065800, Manes.15G116700, Manes.03G091800, Manes.04G074200, Manes.08G041200, Manes.08G072800, Manes.10G101400, Manes.06G088700, Manes.08G035100, Manes.01G193800, Manes.02G165900, Manes.13G106100, Manes.18G035200, Manes.10G104400,
Manes.06G179000, Manes.03G211500, Manes.12G130300, Manes.03G208800, Manes.10G106500, Manes.01G015700, Manes.09G140500, Manes.14G155000, Manes.11G138300, Manes.07G090300, Manes.17G015100, Manes.14G135900, Manes.18G117700, Manes.02G016500, Manes.01G090700, Manes.04G027000, Manes.15G152000, Manes.S089900, Manes.02G005100, Manes.09G148500, Manes.02G193400, Manes.15G149800, Manes.14G122800, Manes.15G124800, Manes.06G162700,
Manes.10G075000, Manes.14G079500, Manes.01G151600, Manes.15G175300, Manes.05G072700, Manes.17G103500, Manes.06G151700, Manes.04G152800, Manes.13G075100, Manes.08G044400, Manes.08G155600, Manes.10G135100, Manes.15G062300, Manes.03G045500, Manes.03G039300, Manes.02G199800, Manes.15G169500, Manes.01G054000, Manes.01G137300, Manes.05G167400, Manes.11G024700, Manes.05G044500, Manes.09G183300, Manes.11G059000, Manes.13G061000,
Manes.04G069600, Manes.01G182300, Manes.11G122000, Manes.01G254700, Manes.16G060100, Manes.01G130200, Manes.02G002900, Manes.08G010800, Manes.02G024400, Manes.17G001600, Manes.06G137800, Manes.05G030300, Manes.02G042400, Manes.15G094000, Manes.S027400, Manes.17G043500, Manes.16G019700, Manes.05G121100, Manes.09G182300, Manes.12G122100, Manes.06G054600, Manes.01G158600, Manes.10G049800, Manes.01G079300, Manes.17G071900,
Manes.17G057100, Manes.13G152700, Manes.01G259200, Manes.S030000, Manes.07G065700, Manes.13G136200, Manes.03G029900, Manes.15G175800, Manes.04G115000, Manes.11G074900, Manes.03G132800, Manes.02G003500, Manes.S060600, Manes.11G151800, Manes.09G038600, Manes.03G190900, Manes.03G159600, Manes.07G110200, Manes.02G196900, Manes.04G049100, Manes.10G032200, Manes.03G177000, Manes.02G188300, Manes.15G054000, Manes.09G150100,
Manes.03G079900, Manes.10G041300, Manes.14G053900, Manes.12G092400, Manes.12G069000, Manes.14G057600, Manes.05G005300, Manes.07G121600, Manes.14G142800, Manes.09G181000, Manes.13G052500, Manes.11G075200, Manes.12G087600, Manes.08G165100, Manes.03G018700, Manes.03G102400, Manes.02G122200, Manes.09G028500, Manes.03G003500, Manes.15G102800, Manes.15G138700, Manes.07G011900, Manes.11G095900, Manes.09G155700, Manes.05G001000,
Manes.17G116300, Manes.S008100, Manes.15G139300, Manes.04G011800, Manes.11G141200, Manes.06G083500, Manes.06G000700, Manes.05G147800, Manes.01G233100, Manes.03G116200, Manes.12G093500, Manes.04G084600, Manes.03G113600, Manes.04G084500, Manes.13G134500, Manes.01G010600, Manes.S100300, Manes.05G009600, Manes.18G097500, Manes.15G135200, Manes.06G178500, Manes.17G013800, Manes.01G254900, Manes.06G009400, Manes.06G133600,
Manes.10G124200, Manes.06G114300, Manes.11G045900, Manes.18G027000, Manes.02G019700, Manes.01G255200, Manes.15G166100, Manes.01G051400, Manes.08G117700, Manes.16G111000, Manes.07G095100, Manes.03G136800, Manes.13G132700, Manes.16G073400, Manes.18G072200, Manes.09G144900, Manes.18G107200, Manes.12G118900, Manes.08G071200, Manes.07G013500, Manes.08G134200, Manes.04G124900, Manes.05G014600, Manes.11G161400, Manes.18G110500,
Manes.17G043400, Manes.01G007000, Manes.06G032400, Manes.13G083400, Manes.03G176500, Manes.17G063000, Manes.16G033900, Manes.01G001500, Manes.07G078800, Manes.15G125400, Manes.03G074300, Manes.01G266300, Manes.S064500, Manes.16G131100, Manes.13G015400, Manes.06G080800, Manes.02G214300, Manes.07G109100, Manes.08G065900, Manes.02G185300, Manes.12G082200, Manes.15G041800, Manes.15G052700, Manes.15G088300, Manes.15G095400,
Manes.03G164600, Manes.01G246400, Manes.09G069100, Manes.10G120800, Manes.16G045900, Manes.17G031100, Manes.13G075800, Manes.02G177100, Manes.13G063100, Manes.13G043400, Manes.11G093800, Manes.10G078400, Manes.01G168200, Manes.05G011900, Manes.04G045200, Manes.07G114600, Manes.15G032900, Manes.02G103800, Manes.15G162500, Manes.13G070500, Manes.08G089900, Manes.03G106800, Manes.17G005800, Manes.03G210800, Manes.17G084000,
Manes.02G091700, Manes.14G116700, Manes.06G005600, Manes.05G108900, Manes.03G101700, Manes.17G078300, Manes.17G019800, Manes.12G136800, Manes.14G043600, Manes.15G012800, Manes.01G065700, Manes.11G058500, Manes.15G009400, Manes.14G090100, Manes.18G089400, Manes.08G021300, Manes.18G054800, Manes.01G273000, Manes.01G188100, Manes.02G094300, Manes.01G263200, Manes.08G162800, Manes.03G199600, Manes.04G005400, Manes.01G164100,
Manes.15G143500, Manes.14G163700, Manes.11G011700, Manes.10G067700, Manes.18G006900, Manes.04G155400, Manes.09G157500, Manes.10G040300, Manes.04G144900, Manes.03G142200, Manes.02G081800, Manes.03G199100, Manes.01G247500, Manes.07G075500, Manes.01G199600, Manes.02G146700, Manes.02G117200, Manes.10G036900, Manes.14G121100, Manes.04G025300, Manes.15G039400, Manes.01G051600, Manes.14G114800, Manes.03G150200, Manes.03G189300,
Manes.15G014500, Manes.11G080600, Manes.18G109000, Manes.15G137000, Manes.16G002600, Manes.03G039600, Manes.18G039900, Manes.02G097700, Manes.08G078600, Manes.15G087300, Manes.01G172200, Manes.18G043600, Manes.14G042200, Manes.01G228900, Manes.02G079400, Manes.03G012400, Manes.06G103700, Manes.10G024900, Manes.03G077000, Manes.10G108800, Manes.03G034600, Manes.17G026500, Manes.05G044200, Manes.01G250700, Manes.12G004100,
Manes.03G099900, Manes.13G100900, Manes.14G108300, Manes.17G035100, Manes.15G156200, Manes.12G038900, Manes.15G173800, Manes.16G048100, Manes.04G016900, Manes.11G141600, Manes.06G068500, Manes.12G095000, Manes.07G006100, Manes.15G097900, Manes.13G040000, Manes.04G017700, Manes.11G067700, Manes.08G067100, Manes.12G070000, Manes.10G043700, Manes.S027100, Manes.03G131700, Manes.09G095800, Manes.02G093900, Manes.16G004100,
Manes.08G121300, Manes.01G015600, Manes.03G023800, Manes.09G139400, Manes.15G029200, Manes.09G129500, Manes.09G089000, Manes.14G005800, Manes.05G032900, Manes.01G101400, Manes.12G157500, Manes.09G159800, Manes.08G032000, Manes.09G155300, Manes.09G119700, Manes.03G067500, Manes.08G088600, Manes.16G036600, Manes.02G138900, Manes.09G175300, Manes.01G135100, Manes.08G105300, Manes.S054400, Manes.04G062300, Manes.02G017900,
Manes.15G125200, Manes.05G167600, Manes.03G149800, Manes.12G008600, Manes.16G068700, Manes.10G113600, Manes.02G127500, Manes.16G074100, Manes.06G055900, Manes.09G154800, Manes.13G072800, Manes.07G079600, Manes.15G075700, Manes.07G099000, Manes.09G082300, Manes.09G156600, Manes.08G100600, Manes.08G077400, Manes.13G019900, Manes.11G146900, Manes.02G084600, Manes.16G006300, Manes.02G172600, Manes.10G118700, Manes.S098400,
Manes.16G120700, Manes.08G140700, Manes.04G082700, Manes.03G173400, Manes.13G023500, Manes.04G161100, Manes.09G052300, Manes.14G087200, Manes.06G074100, Manes.06G129700, Manes.12G069700, Manes.04G021800, Manes.03G153100, Manes.02G143400, Manes.01G138000, Manes.02G107400, Manes.04G142100, Manes.06G065000, Manes.12G113600, Manes.01G120800, Manes.13G062800, Manes.S050000, Manes.01G009400, Manes.09G117600, Manes.07G118300,
Manes.04G154000, Manes.14G058900, Manes.11G156100, Manes.13G136000, Manes.16G040900, Manes.03G124700, Manes.07G020100, Manes.16G056000, Manes.05G197500, Manes.13G040100, Manes.03G107100, Manes.16G032600, Manes.16G116500, Manes.02G163700, Manes.01G263500, Manes.09G112800, Manes.15G127600, Manes.06G095700, Manes.05G144400, Manes.05G199600, Manes.16G007800, Manes.07G084200, Manes.05G057200, Manes.04G001900, Manes.15G048900,
Manes.15G021800, Manes.12G120500, Manes.08G038600, Manes.02G023600, Manes.09G159900, Manes.06G121300, Manes.09G040700, Manes.05G082600, Manes.15G058000, Manes.18G143800, Manes.05G111600, Manes.01G186200, Manes.16G111600, Manes.12G149500, Manes.01G172500, Manes.11G057300, Manes.18G081500, Manes.08G045700, Manes.14G073600, Manes.01G189800, Manes.12G118000, Manes.01G165900, Manes.07G032100, Manes.10G103400, Manes.07G107000,
Manes.16G109200, Manes.14G072800, Manes.03G078900, Manes.01G195200, Manes.12G049100, Manes.05G125800, Manes.08G116000, Manes.04G038600, Manes.02G013400, Manes.12G045400, Manes.15G147000, Manes.14G062900, Manes.10G014300, Manes.07G031900, Manes.09G174300, Manes.04G031100, Manes.16G119300, Manes.03G183200, Manes.03G047900, Manes.S005700, Manes.13G010900, Manes.17G067200, Manes.09G142900, Manes.04G021700, Manes.15G069700,
Manes.07G070800, Manes.11G002100, Manes.03G156500, Manes.11G104400, Manes.05G086300, Manes.15G062200, Manes.02G041800, Manes.S086300, Manes.02G179300, Manes.06G158900, Manes.02G015900, Manes.16G023400, Manes.12G119500, Manes.01G090200, Manes.03G177400, Manes.11G041900, Manes.13G050700, Manes.03G005300, Manes.15G012000, Manes.16G006600, Manes.03G198000, Manes.01G106900, Manes.06G078900, Manes.01G176100, Manes.06G027100,
Manes.05G028500, Manes.05G044400, Manes.05G036700, Manes.02G177500, Manes.01G078000, Manes.12G115300, Manes.06G139400, Manes.03G113700, Manes.17G003900, Manes.18G060600, Manes.04G076200, Manes.04G121400, Manes.07G129900, Manes.14G138500, Manes.02G115100, Manes.13G149800, Manes.S087400, Manes.01G257900, Manes.03G033700, Manes.05G117900, Manes.04G038000, Manes.09G131400, Manes.09G121400, Manes.02G088500, Manes.14G092700,
Manes.08G054200, Manes.15G177100, Manes.15G175200, Manes.11G018200, Manes.08G133000, Manes.12G095500, Manes.13G123700, Manes.15G028400, Manes.14G171800, Manes.17G030800, Manes.06G054100, Manes.15G137600, Manes.07G126000, Manes.18G035400, Manes.11G087000, Manes.03G102900, Manes.16G027300, Manes.05G087000, Manes.16G082400, Manes.10G002200, Manes.10G044600, Manes.S005200, Manes.05G010600, Manes.10G140400, Manes.04G046000
